Organism: Ignatzschineria indica. Proteins placed by automatic annotation (unreviewed entries).

Sub-pathway: phenylpyruvate from prephenate
Step 1 of 1: prephenate dehydratase (EC 4.2.1.51); chorismate mutase (EC 5.4.99.5). Genes: DC082_09285 (A0A2U2AI67)
  prephenate + H(+) = 3-phenylpyruvate + CO2 + H2O [RHEA:21648]
  chorismate = prephenate [RHEA:13897]

Pathway: L-phenylalanine biosynthesis (amino-acid biosynthesis) in Ignatzschineria indica.
